Tricarboxylic acid cycle in Lachancea fermentati

Class: Carbohydrate metabolism. Proteins placed by automatic annotation (unreviewed entries).

Sub-pathway: succinate from succinyl-CoA (ligase route)
Step 1 of 1: succinate--CoA ligase (ADP-forming) (EC 6.2.1.5). Genes: LAFE_0F16138G (A0A1G4MG36), LAFE_0H01244G (A0A1G4MJ41)
  succinate + ATP + CoA = succinyl-CoA + ADP + phosphate [RHEA:17661]

Sub-pathway: fumarate from succinate (eukaryal route)
Step 1 of 1: succinate dehydrogenase (EC 1.3.5.1). Genes: LAFE_0A05050G (A0A1G4M6X1), LAFE_0D05248G (A0A1G4MBC6)
  a quinone + succinate = fumarate + a quinol [RHEA:40523]
